One subsystem of EMBL GEMs Herbidospora sakaeratensis NBRC 102641, a genome-scale metabolic model of Herbidospora sakaeratensis NBRC 102641: 3 reactions and 3 genes.
The model file names no subsystems; reactions are grouped by the subsystem or pathway that their identifiers have in BiGG, VMH, KEGG or MetaCyc, so a group may be only a fragment of its pathway.

- 2 Glyoxylate + H+ => 2-Hydroxy-3-oxopropanoate + CO2 in the cytosol. Glyoxalate carboligase (EC 4.1.1.47), encoded by WP_062337530.1.
- ATP + (R)-Glycerate => 3-Phospho-D-glycerate + ADP + H+ in the cytosol. Glycerate kinase (EC 2.7.1.31), encoded by WP_062342553.1.
- Glyoxylate + H+ + NADH => Glycolate + NAD+ in the cytosol. Glycolate dehydrogenase (NAD) (EC 1.1.1.79), encoded by WP_083977109.1.

Genes: WP_062337530.1, WP_062342553.1, WP_083977109.1

Subsystem: Glyoxylate Metabolism